One subsystem of 2817476.3 (emmamglass/ProbioticsAndWomensHealth), a genome-scale metabolic model of Bacillus sanguinis: 87 reactions and 145 genes.
The model file names no subsystems; reactions are grouped by the subsystem or pathway that their identifiers have in BiGG, VMH, KEGG or MetaCyc, so a group may be only a fragment of its pathway.
The model names genes by KEGG entries, such as dsf:UWK_00157. These are probably homologs, not this organism's own genes.

1. Adenylate Cyclase, Nucleus, EC 4.6.1.1
   ATP => PPi + cAMP + H+  (cytosol)
   Genes: dsf:UWK_00157 or len:LEP3755_10520 or bof:FQV39_14950 or len:LEP3755_66330 or metu:GNH96_15220 or ssan:NX02_18145 or arp:NIES39_E02730 or mtun:MTUNDRAET4_3141 or lbo:LBWT_16550 or oac:Oscil6304_5106 or pser:ABRG53_f005 or rhl:LPU83_pLPU83d0820 or aba:Acid345_2395 or oxy:HCG48_07820 or ter:Tery_3412 or lep:Lepto7376_4199 or msa:Mycsm_05708 or lfs:HFV01_24045 or dba:Dbac_0632 or oni:Osc7112_5909

2. Adenosine 3',5'-Phosphate 5'-Nucleotidohydrolase, Nucleus, EC 3.1.4.17, 3.1.4.53
   H2O + cAMP => AMP + H+  (cytosol)
   Genes: bmh:BMWSH_1640 or pchi:PC41400_04545 or ccoh:SAMEA4530647_0482 or mmil:sm9_0626 or pms:KNP414_00737 or mel:Metbo_0964 or fsy:FsymDg_3445 or nue:C5F50_10240 or nga:Ngar_c25140

3. Guanylate Cyclase, Nucleus, EC 4.6.1.1, 4.6.1.2
   GTP => cGMP + PPi + H+  (cytosol)
   Genes: dsf:UWK_00157 or len:LEP3755_10520 or bof:FQV39_14950 or len:LEP3755_66330 or metu:GNH96_15220 or ssan:NX02_18145 or arp:NIES39_E02730 or mtun:MTUNDRAET4_3141 or lbo:LBWT_16550 or oac:Oscil6304_5106 or pser:ABRG53_f005 or rhl:LPU83_pLPU83d0820 or aba:Acid345_2395 or oxy:HCG48_07820 or ter:Tery_3412 or lep:Lepto7376_4199 or msa:Mycsm_05708 or lfs:HFV01_24045 or dba:Dbac_0632 or oni:Osc7112_5909

4. Adp-Ribose Pyrophosphatase, EC 3.6.1.-, 3.6.1.13, 3.6.1.21
   ADPribose + H2O => AMP + ribose-5-phosphate + 2 H+  (cytosol)
   Genes: trm:JO41_09940 or gha:NCTC10459_00272 or btt:HD73_4395 or spun:BFF78_36245

5. ATP:IDP phosphotransferase, EC 2.7.4.6
   IDP + ATP <=> ITP + ADP  (cytosol)
   Genes: bcer:BCK_00800

6. Inosine 5'-triphosphate pyrophosphohydrolase, EC 3.6.1.-, 3.6.1.19, 3.6.1.8
   H2O + ITP => PPi + 2 H+ + IMP  (cytosol)
   Genes: gct:GC56T3_0826 or gan:UMN179_00925 or pbq:C3V37_07720 or ntr:B0W44_04475 or bca:BCE_4585

7. ADENYLOSUCCINATE-SYNTHASE-RXN, EC 6.3.4.4
   L-Aspartate + IMP + GTP => Adenylosuccinate + Phosphate + GDP + 2 H+  (cytosol)
   Genes: bcz:BCE33L5164

8. 6-N-(1,2-dicarboxyethyl)AMP AMP-lyase, EC 4.3.2.2
   Adenylosuccinate <=> AMP + Fumarate  (cytosol)
   Genes: bce:BC0325

9. 6-N-(1,2-Dicarboxyethyl)Amp Amp-Lyase, EC 4.3.2.2
   SAICAR <=> Fumarate + AICAR  (cytosol)
   Genes: bce:BC0325

10. 10-Formyltetrahydrofolate:5'-phosphoribosyl-5-amino-4-, EC 2.1.2.3
   10-Formyltetrahydrofolate + AICAR <=> FAICAR + Tetrahydrofolate  (cytosol)
   Genes: bwd:CT694_01815

11. Phosphoribosylglycinamide Formyltransferase, EC 2.1.2.2
   10-Formyltetrahydrofolate + GAR <=> H+ + Tetrahydrofolate + N-Formyl-GAR  (cytosol)
   Genes: bty:Btoyo_3011

12. Phosphoribosylformylglycinamidine Synthase, EC 6.3.5.3
   H2O + ATP + L-Glutamine + N-Formyl-GAR => ADP + Phosphate + L-Glutamate + H+ + 5'-Phosphoribosylformylglycinamidine  (cytosol)
   Genes: taci:TDSAC_1210 or tnr:Thena_1233 or hco:LOKO_01542

13. Phosphoribosylformylglycinamidine Cyclo-Ligase, EC 6.3.3.1
   5'-Phosphoribosylformylglycinamidine + ATP <=> AIR + ADP + Phosphate + H+  (cytosol)
   Genes: bcer:BCK_06425 or bpro:PMF13cell1_05378 or clt:CM240_2724

14. 5-Amino-1-(5-Phospho-D-Ribosyl)Imidazole:Carbon-Dioxide Ligase (Adp-Forming), EC 6.3.4.18
   ATP + H2CO3 + AIR => 5-phosphoribosyl-5-carboxyaminoimidazole + ADP + Phosphate + 2 H+  (cytosol)
   Genes: bcz:BCE33L0264

15. IMP 1,2-hydrolase (decyclizing), EC 2.1.2.3, 3.5.4.10
   FAICAR => H2O + IMP  (cytosol)
   Genes: bwd:CT694_01815

16. 5'-AMP nucleotidase, EC 3.1.3.5, 3.1.3.99
   H2O + IMP <=> Inosine + Phosphate  (cytosol)
   Genes: saal:L336_0365 or apt:APA01_24010 or pta:HPL003_15230 or bana:BARAN1_0251 or bthv:CQJ30_17140 or ibu:IB211_02952c or btf:YBT020_24700 or bcer:BCK_14690 or btg:BTB_c32100 or nsp:BMF81_00431 or bwe:BcerKBAB4_2900 or vig:BKP57_13970

17. Inosinase, EC 3.2.2.1, 3.2.2.2
   H2O + Inosine <=> HYXN + beta-D-Ribofuranose  (cytosol)
   Genes: btk:BT9727_2642 or bah:BAMEG_1024 or bca:BCE_A0076 or bcg:BCG9842_B5704 or bah:BAMEG_2197

18. Adenine aminohydrolase, EC 3.5.4.2
   H2O + H+ + Adenine <=> HYXN + NH3  (cytosol)
   Genes: btro:FJR70_04050 or bwd:CT694_16170 or acin:CBP34_04590 or btf:YBT020_15060

19. Inosine:Phosphate Alpha-D-Ribosyltransferase, EC 2.4.2.1, 2.4.2.15
   HYXN + Ribose 1-phosphate => Phosphate + Inosine  (cytosol)
   Genes: ban:BA_1483 or ols:Olsu_1422 or btm:MC28_3379

20. Deoxyinosine:orthophosphate ribosyltransferase, EC 2.4.2.1, 2.4.2.4
   HYXN + deoxyribose-1-phosphate => Deoxyinosine + Phosphate  (cytosol)
   Genes: ban:BA_1483 or ols:Olsu_1422 or btm:MC28_3379

21. Hypoxanthine Phosphoribosyltransferase, EC 2.4.2.8
   PRPP + HYXN => PPi + H+ + IMP  (cytosol)
   Genes: ban:BA_0063 or bca:BCE_4975

22. IMP dehydrogenase, EC 1.1.1.205
   H2O + NAD + IMP <=> NADH + H+ + XMP  (cytosol)
   Genes: pmx:PERMA_0224 or bwd:CT694_00065 or mig:Metig_1011 or pth:PTH_0801

23. Xanthosine 5'-Phosphate Phosphohydrolase, EC 3.1.3.5
   H2O + XMP => Xanthosine + Phosphate  (cytosol)
   Genes: saal:L336_0365 or apt:APA01_24010 or pta:HPL003_15230 or bana:BARAN1_0251 or bthv:CQJ30_17140 or ibu:IB211_02952c or btf:YBT020_24700 or bcer:BCK_14690 or btg:BTB_c32100 or nsp:BMF81_00431 or bwe:BcerKBAB4_2900 or vig:BKP57_13970

24. RXN0-363, EC 3.2.2.1, 3.2.2.8
   H2O + Xanthosine <=> D-Ribose + XAN  (cytosol)
   Genes: btk:BT9727_2642 or bah:BAMEG_1024 or bca:BCE_A0076 or bcg:BCG9842_B5704 or bah:BAMEG_2197

25. Xanthosine:Orthophosphate Ribosyltransferase, EC 2.4.2.-, 2.4.2.1
   XAN + Ribose 1-phosphate => Phosphate + Xanthosine  (cytosol)
   Genes: ban:BA_1483 or ols:Olsu_1422 or btm:MC28_3379

26. Xmp:Pyrophosphate Phosphoribosyltransferase, EC 2.4.2.22, 2.4.2.8
   PRPP + XAN => PPi + H+ + XMP  (cytosol)
   Genes: ban:BA_0063 or bca:BCE_4975 or bcx:BCA_1628 or clo:HMPREF0868_1085

27. Gmp Synthetase, EC 6.3.4.1, 6.3.5.2
   ATP + NH3 + XMP => PPi + AMP + 3 H+ + GMP  (cytosol)
   Genes: bat:BAS0254 or chv:CHELV3228_0390 or lsz:JCM16776_0247

28. 5'-AMP nucleotidase, EC 3.1.3.5
   H2O + GMP <=> Guanosine + Phosphate  (cytosol)
   Genes: saal:L336_0365 or apt:APA01_24010 or pta:HPL003_15230 or bana:BARAN1_0251 or bthv:CQJ30_17140 or ibu:IB211_02952c or btf:YBT020_24700 or bcer:BCK_14690 or btg:BTB_c32100 or nsp:BMF81_00431 or bwe:BcerKBAB4_2900 or vig:BKP57_13970

29. Guanosine ribohydrolase, EC 3.2.2.1
   H2O + Guanosine <=> Guanine + beta-D-Ribofuranose  (cytosol)
   Genes: btk:BT9727_2642 or bah:BAMEG_1024 or bca:BCE_A0076 or bcg:BCG9842_B5704 or bah:BAMEG_2197

30. Diphosphate 5-Phospho-Alpha-D-Ribosyltransferase, EC 2.4.2.22, 2.4.2.7, 2.4.2.8
   Guanine + PRPP => PPi + H+ + GMP  (cytosol)
   Genes: syf:Synpcc7942_2454 or ban:BA_0063 or bca:BCE_4975 or bcx:BCA_1628 or clo:HMPREF0868_1085 or ban:BA_4638

31. Inosine-5'-Phosphate:Nadp+ Oxidoreductase (Aminating), EC 1.6.6.8, 1.7.1.7
   NADPH + 2 H+ + GMP => NADP + NH3 + IMP  (cytosol)
   Genes: btm:MC28_4688

32. Guanylate Kinase, EC 2.7.4.8
   ATP + H+ + GMP <=> ADP + GDP  (cytosol)
   Genes: bwd:CT694_20830

33. Deoxyguanosine:orthophosphate ribosyltransferase, EC 2.4.2.1, 2.4.2.4
   deoxyribose-1-phosphate + Guanine => Phosphate + Deoxyguanosine  (cytosol)
   Genes: ban:BA_1483 or ols:Olsu_1422 or btm:MC28_3379

34. ATP:deoxyguanosine 5'-phosphotransferase, EC 2.7.1.113
   ATP + Deoxyguanosine <=> ADP + H+ + dGMP  (cytosol)
   Genes: btro:FJR70_21735

35. 2'-Deoxyguanosine 5'-monophosphate phosphohydrolase, EC 3.1.3.5
   H2O + dGMP => Deoxyguanosine + Phosphate  (cytosol)
   Genes: saal:L336_0365 or apt:APA01_24010 or pta:HPL003_15230 or bana:BARAN1_0251 or bthv:CQJ30_17140 or ibu:IB211_02952c or btf:YBT020_24700 or bcer:BCK_14690 or btg:BTB_c32100 or nsp:BMF81_00431 or bwe:BcerKBAB4_2900 or vig:BKP57_13970

36. dGTP triphosphohydrolase, EC 3.1.5.1
   H2O + dGTP <=> Deoxyguanosine + H+ + Triphosphate  (cytosol)
   Genes: rsp:RSP_3644

37. Dgmp Phosphotransferase, EC 2.7.4.12, 2.7.4.8
   ATP + H+ + dGMP <=> ADP + dGDP  (cytosol)
   Genes: bwd:CT694_20830

38. Dgdp Phosphotransferase, EC 2.7.4.6
   dGDP + ATP <=> dGTP + ADP  (cytosol)
   Genes: bcer:BCK_00800

39. 2'-Deoxyguanosine 5'-triphosphate diphosphohydrolase, EC 3.6.1.-, 3.6.1.19
   H2O + dGTP => dGMP + PPi + 2 H+  (cytosol)
   Genes: gct:GC56T3_0826 or pbq:C3V37_07720 or ntr:B0W44_04475 or bca:BCE_4585

40. dATP:pyruvate O2-phosphotransferase, EC 2.7.1.40
   Phosphoenolpyruvate + H+ + dGDP <=> Pyruvate + dGTP  (cytosol)
   Genes: bcf:bcf_16510 or bce:BC4599

41. GTP:pyruvate 2-O-phosphotransferase, EC 2.7.1.40
   GDP + Phosphoenolpyruvate + H+ <=> Pyruvate + GTP  (cytosol)
   Genes: bcf:bcf_16510 or bce:BC4599

42. dATP:pyruvate 2-O-phosphotransferase, EC 2.7.1.40
   Phosphoenolpyruvate + H+ + dADP <=> Pyruvate + dATP  (cytosol)
   Genes: bcf:bcf_16510 or bce:BC4599

43. Dadp Phosphotransferase, EC 2.7.4.6
   dADP + ATP <=> dATP + ADP  (cytosol)
   Genes: bcer:BCK_00800

44. 2'-Deoxyguanosine 5'-diphosphate:oxidized-thioredoxin, EC 1.17.4.1
   GDP + trdrd <=> H2O + dGDP + trdox  (cytosol)
   Genes: bwd:CT694_07265 or bcz:BCE33L1242 or bty:Btoyo_3990 or pzi:CWO85_01355

45. 2'-Deoxyadenosine 5'-diphosphate:oxidized-thioredoxin, EC 1.17.4.1
   ADP + trdrd <=> H2O + dADP + trdox  (cytosol)
   Genes: bwd:CT694_07265 or bcz:BCE33L1242 or bty:Btoyo_3990 or pzi:CWO85_01355

46. Atp:Damp Phosphotransferase, EC 2.7.4.11, 2.7.4.3
   ATP + H+ + dAMP <=> ADP + dADP  (cytosol)
   Genes: ban:BA_0131

47. Purine Nucleoside Phosphorylase, EC 2.4.2.1, 2.4.2.15
   Guanine + Ribose 1-phosphate => Phosphate + Guanosine  (cytosol)
   Genes: ban:BA_1483 or ols:Olsu_1422 or btm:MC28_3379

48. N-Ribosyladenine Ribohydrolase, EC 3.2.2.1, 3.2.2.7
   H2O + Adenosine <=> Adenine + beta-D-Ribofuranose  (cytosol)
   Genes: btk:BT9727_2642 or bah:BAMEG_1024 or bca:BCE_A0076 or bcg:BCG9842_B5704 or bah:BAMEG_2197

49. ADENPRIBOSYLTRAN-RXN, EC 2.4.2.7, 2.4.2.8
   PRPP + Adenine => PPi + AMP + H+  (cytosol)
   Genes: syf:Synpcc7942_2454 or ban:BA_0063 or bca:BCE_4975 or ban:BA_4638

50. Purine Nucleoside Phosphorylase, EC 2.4.2.1
   Phosphate + Adenosine <=> Adenine + Ribose 1-phosphate  (cytosol)
   Genes: ban:BA_1483 or ols:Olsu_1422 or btm:MC28_3379

51. Deoxyadenosine:orthophosphate ribosyltransferase, EC 2.4.2.1
   Adenine + deoxyribose-1-phosphate => Phosphate + Deoxyadenosine  (cytosol)
   Genes: ban:BA_1483 or ols:Olsu_1422 or btm:MC28_3379

52. ATP:deoxyadenosine 5'-phosphotransferase, EC 2.7.1.76
   ATP + Deoxyadenosine <=> ADP + H+ + dAMP  (cytosol)
   Genes: ban:BA_0014

53. 2'-Deoxyadenosine 5'-monophosphate phosphohydrolase, EC 3.1.3.5
   dAMP + H2O => Deoxyadenosine + Phosphate  (cytosol)
   Genes: saal:L336_0365 or apt:APA01_24010 or pta:HPL003_15230 or bana:BARAN1_0251 or bthv:CQJ30_17140 or ibu:IB211_02952c or btf:YBT020_24700 or bcer:BCK_14690 or btg:BTB_c32100 or nsp:BMF81_00431 or bwe:BcerKBAB4_2900 or vig:BKP57_13970

54. GMP synthase, EC 6.3.5.2
   H2O + ATP + L-Glutamine + XMP => PPi + AMP + L-Glutamate + 3 H+ + GMP  (cytosol)
   Genes: bat:BAS0254 or chv:CHELV3228_0390 or lsz:JCM16776_0247

55. ATP:ADP phosphatransferase
   =>
   Genes: bcer:BCK_00800 Closed in the default model.

56. Gdp Phosphotransferase, EC 2.7.4.6
   GDP + ATP <=> ADP + GTP  (cytosol)
   Genes: bcer:BCK_00800

57. Atp:Didp Phosphotransferase, EC 2.7.4.6
   dIDP + ATP <=> dITP + ADP  (cytosol)
   Genes: bcer:BCK_00800

58. 2'-Deoxyinosine-5'-triphosphate pyrophosphohydrolase, EC 3.6.1.-, 3.6.1.19
   H2O + dITP => dIMP + PPi + 2 H+  (cytosol)
   Genes: gct:GC56T3_0826 or pbq:C3V37_07720 or ntr:B0W44_04475 or bca:BCE_4585

59. Sulfate Adenylyltransferase, EC 2.7.7.4
   APS + PPi => Sulfate + ATP  (cytosol)
   Genes: pgz:C2E15_16770 or pmob:HG718_01310 or nmv:NITMOv2_0338 or rpd:RPD_1153 or ctyk:CTK_C12920 or btl:BALH_1277 or rpc:RPC_4017

60. GTP diphosphohydrolase (diphosphate-forming), EC 3.6.1.19, 3.6.1.8
   H2O + GTP => GMP + PPi + 2 H+  (cytosol)
   Genes: gct:GC56T3_0826 or gan:UMN179_00925 or pbq:C3V37_07720 or ntr:B0W44_04475 or bca:BCE_4585

61. 5'-Nucleotidase, EC 3.1.3.5
   H2O + AMP => Adenosine + Phosphate  (cytosol)
   Genes: saal:L336_0365 or apt:APA01_24010 or pta:HPL003_15230 or bana:BARAN1_0251 or bthv:CQJ30_17140 or ibu:IB211_02952c or btf:YBT020_24700 or bcer:BCK_14690 or btg:BTB_c32100 or nsp:BMF81_00431 or bwe:BcerKBAB4_2900 or vig:BKP57_13970

62. ADENOSINE-KINASE-RXN, EC 2.7.1.20, 2.7.1.74
   ATP + Adenosine => ADP + AMP + H+  (cytosol)
   Genes: ban:BA_0014

63. Adenylokinase, EC 2.7.4.3
   ATP + AMP + H+ <=> 2 ADP  (cytosol)
   Genes: ban:BA_0131

64. Gtp Diphosphokinase, EC 2.7.6.5
   ATP + GTP <=> AMP + 2 H+ + Guanosine 5'-triphosphate,3'-diphosphate  (cytosol)
   Genes: bcef:BcrFT9_03417 or bcg:BCG9842_B4088 or bcr:BCAH187_A4541

65. Guanosine-5'-Triphosphate,3'-Diphosphate Pyrophosphatase, EC 3.6.1.11, 3.6.1.40
   Guanosine 5'-triphosphate,3'-diphosphate + H2O => Guanosine 3',5'-bis(diphosphate) + Phosphate + H+  (cytosol)
   Genes: bwd:CT694_21490 or tid:Thein_0147 or tav:G4V39_10830

66. Guanosine-3',5'-bis(diphosphate) 3'-pyrophosphohydrolase, EC 3.1.7.2
   H2O + Guanosine 3',5'-bis(diphosphate) => PPi + GDP  (cytosol)
   Genes: bcr:BCAH187_A4541

67. 2',3'-Cyclic GMP 3'-nucleotidohydrolase, EC 3.1.4.16
   2',3'-Cyclic GMP + H2O <=> Gp + H+  (cytosol)
   Genes: bthv:CQJ30_17140 or ibu:IB211_02952c or bwd:CT694_19600 or nsp:BMF81_00431 or bal:BACI_c40950 or vig:BKP57_13970 or bca:BCE_4194

68. 3'-nucleotidase (GMP), EC 3.1.3.6
   H2O + Gp => Phosphate + Guanosine  (cytosol)
   Genes: bthv:CQJ30_17140 or ibu:IB211_02952c or bwd:CT694_19600 or nsp:BMF81_00431 or bal:BACI_c40950 or vig:BKP57_13970 or bca:BCE_4194

69. 2',3'-Cyclic AMP 3'-nucleotidohydrolase, EC 3.1.4.16
   2',3'-Cyclic AMP + H2O <=> 3'-AMP + H+  (cytosol)
   Genes: bthv:CQJ30_17140 or ibu:IB211_02952c or bwd:CT694_19600 or nsp:BMF81_00431 or bal:BACI_c40950 or vig:BKP57_13970 or bca:BCE_4194

70. 3'-Adenosine monophosphate phosphohydrolase, EC 3.1.3.6
   H2O + 3'-AMP => Phosphate + Adenosine  (cytosol)
   Genes: bthv:CQJ30_17140 or ibu:IB211_02952c or bwd:CT694_19600 or nsp:BMF81_00431 or bal:BACI_c40950 or vig:BKP57_13970 or bca:BCE_4194

71. 3.6.4.9-RXN, EC 3.6.1.15, 3.6.1.3, 3.6.1.5
   H2O + ATP => ADP + Phosphate + H+  (cytosol)
   Genes: gan:UMN179_00925 or saf:SULAZ_1426 or saci:Sinac_7086 or pih:UB51_23910 or cthi:THC_1446 or gps:C427_1952 or aaxa:NCTC10138_00241 or cfm:BJL90_02685 or bcef:BcrFT9_02869 or gym:GYMC10_4490 or hha:Hhal_2185 or bwe:BcerKBAB4_3496 or coh:EAV92_14570 or spor:SporoP33_04265

72. ATP Pyrophosphatase, EC 3.6.1.8
   H2O + ATP => PPi + AMP + 2 H+  (cytosol)
   Genes: gan:UMN179_00925

73. APS:ATP adenylyltransferase, EC 2.7.7.53
   ATP + APS => AppppA + Sulfate + H+  (cytosol)
   Genes: cef:CE0265 or pfi:PFC_04760 or aoi:AORI_2494

74. P1,P4-Bis(5'-Adenosyl)-Tetraphosphate Adenylohydrolase, EC 3.6.1.17, 3.6.1.61
   H2O + AppppA <=> ATP + AMP + H+  (cytosol)
   Genes: ttj:TTHA1880 or caw:Q783_09290 or mhd:Marky_0630 or msv:Mesil_0927

75. Bis(5'-Nucleosyl)-Tetraphosphatase (Symmetrical), EC 3.6.1.41
   H2O + AppppA <=> 2 ADP  (cytosol)
   Genes: bha:BH2845 or frc:KX01_1732 or coo:CCU_09870

76. ADP:ATP adenylyltransferase, EC 2.7.7.53
   ATP + ADP => Phosphate + H+ + AppppA  (cytosol)
   Genes: cef:CE0265 or pfi:PFC_04760 or aoi:AORI_2494

77. Urate,Nadh:Oxygen Oxidoreductase (5-Hydroxyisourate Forming), EC 1.14.13.113
   Urate + NADH + O2 + H+ => 5-Hydroxyisourate + H2O + NAD  (cytosol)
   Genes: kgy:EHF36_08190

78. 1-(5'-Phosphoribosyl)-5-Amino-4-Imidazolecarboxamide:Pyrophosphate Phosphoribosyltransferase, EC 2.4.2.7
   5-Amino-4-imidazolecarboxyamide + PRPP => AICAR + PPi + H+  (cytosol)
   Genes: syf:Synpcc7942_2454 or ban:BA_4638

79. Adenylylsulfate Kinase, EC 2.7.1.25
   ATP + APS <=> ADP + 3-phosphoadenylylsulfate + H+  (cytosol)
   Genes: pmob:HG718_01310 or nmv:NITMOv2_0338 or rpd:RPD_1153 or ctyk:CTK_C12920 or rpc:RPC_4017 or btc:CT43_CH1352

80. P1,P4-Bis(5'-nucleosyl)-tetraphosphate nucleotidohydrolase, EC 3.6.1.17
   XppppX + H2O => H+ + XMP + XTP  (cytosol)
   Genes: caw:Q783_09290

81. XTP pyrophosphohydrolase, EC 3.6.1.-, 3.6.1.19, 3.6.1.66
   XTP + H2O => XMP + PPi + 2 H+  (cytosol)
   Genes: gct:GC56T3_0826 or pbq:C3V37_07720 or ntr:B0W44_04475 or bca:BCE_4585

82. Bis(5'-Nucleosyl)-Tetraphosphatase (Asymmetrical), EC 3.6.1.17
   GppppG + H2O => GTP + H+ + GMP  (cytosol)
   Genes: caw:Q783_09290

83. Glutamine Ribosylpyrophosphate 5-Phosphate Amidotransferase, EC 2.4.2.14
   H2O + L-Glutamine + PRPP => PPi + L-Glutamate + H+ + 5-Phosphoribosylamine  (cytosol)
   Genes: ban:BA_0295

84. Phosphoribosylglycinamide Synthetase, EC 6.3.4.13
   5-Phosphoribosylamine + ATP + Glycine => GAR + ADP + Phosphate + H+  (cytosol)
   Genes: bce:BC0334

85. Phosphoribosylaminoimidazole-Succinocarboxamide Synthetase, EC 6.3.2.6
   5'-Phosphoribosyl-4-carboxy-5-aminoimidazole + ATP + L-Aspartate => ADP + Phosphate + 2 H+ + SAICAR  (cytosol)
   Genes: bce:BC0326

86. Bis(5'-Adenosyl)-Triphosphatase, EC 3.6.1.29
   ApppA + H2O => ADP + AMP + H+  (cytosol)
   Genes: kdi:Krodi_0287

87. 5-carboxyamino-1-(5-phospho-D-ribosyl)imidazole carboxymutase, EC 5.4.99.18
   5'-Phosphoribosyl-4-carboxy-5-aminoimidazole => 5-phosphoribosyl-5-carboxyaminoimidazole + H+  (cytosol)
   Genes: ban:BA_0288

Genes: dsf:UWK_00157, len:LEP3755_10520, bof:FQV39_14950, len:LEP3755_66330, metu:GNH96_15220, ssan:NX02_18145, arp:NIES39_E02730, mtun:MTUNDRAET4_3141, lbo:LBWT_16550, oac:Oscil6304_5106, pser:ABRG53_f005, rhl:LPU83_pLPU83d0820, aba:Acid345_2395, oxy:HCG48_07820, ter:Tery_3412, lep:Lepto7376_4199, msa:Mycsm_05708, lfs:HFV01_24045, dba:Dbac_0632, oni:Osc7112_5909, trm:JO41_09940, gha:NCTC10459_00272, btt:HD73_4395, spun:BFF78_36245, bcer:BCK_00800, bcz:BCE33L5164, pgz:C2E15_16770, pmob:HG718_01310, nmv:NITMOv2_0338, rpd:RPD_1153, ctyk:CTK_C12920, btl:BALH_1277, rpc:RPC_4017, gct:GC56T3_0826, pbq:C3V37_07720, ntr:B0W44_04475, bca:BCE_4585, gan:UMN179_00925, bce:BC0334, saal:L336_0365, apt:APA01_24010, pta:HPL003_15230, bana:BARAN1_0251, bthv:CQJ30_17140, ibu:IB211_02952c, btf:YBT020_24700, bcer:BCK_14690, btg:BTB_c32100, nsp:BMF81_00431, bwe:BcerKBAB4_2900, vig:BKP57_13970, bwd:CT694_07265, bcz:BCE33L1242, bty:Btoyo_3990, pzi:CWO85_01355, bwd:CT694_21490, tid:Thein_0147, tav:G4V39_10830, ban:BA_0131, bcef:BcrFT9_03417, bcg:BCG9842_B4088, bcr:BCAH187_A4541, btro:FJR70_21735, btro:FJR70_04050, bwd:CT694_16170, acin:CBP34_04590, btf:YBT020_15060, bmh:BMWSH_1640, pchi:PC41400_04545, ccoh:SAMEA4530647_0482, mmil:sm9_0626, pms:KNP414_00737, mel:Metbo_0964, fsy:FsymDg_3445, nue:C5F50_10240, nga:Ngar_c25140, bwd:CT694_19600, bal:BACI_c40950, bca:BCE_4194, pmx:PERMA_0224, bwd:CT694_00065, mig:Metig_1011, pth:PTH_0801, saf:SULAZ_1426, saci:Sinac_7086, pih:UB51_23910, cthi:THC_1446, gps:C427_1952, aaxa:NCTC10138_00241, cfm:BJL90_02685, bcef:BcrFT9_02869, gym:GYMC10_4490, hha:Hhal_2185, bwe:BcerKBAB4_3496, coh:EAV92_14570, spor:SporoP33_04265, cef:CE0265, pfi:PFC_04760, aoi:AORI_2494, btm:MC28_4688, bcer:BCK_06425, bpro:PMF13cell1_05378, clt:CM240_2724, ttj:TTHA1880, caw:Q783_09290, mhd:Marky_0630, msv:Mesil_0927, kgy:EHF36_08190, syf:Synpcc7942_2454, ban:BA_0063, bca:BCE_4975, ban:BA_4638, bcx:BCA_1628, clo:HMPREF0868_1085, bha:BH2845, frc:KX01_1732, coo:CCU_09870, btc:CT43_CH1352, ban:BA_1483, ols:Olsu_1422, btm:MC28_3379, bce:BC0325, ban:BA_0295, bce:BC0326, btk:BT9727_2642, bah:BAMEG_1024, bca:BCE_A0076, bcg:BCG9842_B5704, bah:BAMEG_2197, ban:BA_0014, bat:BAS0254, chv:CHELV3228_0390, lsz:JCM16776_0247, rsp:RSP_3644, bcf:bcf_16510, bce:BC4599, bty:Btoyo_3011, taci:TDSAC_1210, tnr:Thena_1233, hco:LOKO_01542, kdi:Krodi_0287, ban:BA_0288, bwd:CT694_20830, bcz:BCE33L0264, bwd:CT694_01815

Subsystem: Purine metabolism